Butanoate metabolism in Eubacterium infirmum F0142
Subsystem of AGORA2 Eubacterium infirmum F0142, a genome-scale metabolic model of Eubacterium infirmum F0142, version 2.01. It holds 7 reactions and 5 genes.

1. acyl-CoA dehydrogenase (butanoyl-CoA)
   crotonoyl-CoA(4-) + H+ + NADH → Butanoyl-CoA + NAD+  (cytosol)
   Genes: HMPREF0380_RS09295 or HMPREF0380_RS08545

2. butyrate---acetoacetate CoA-transferase, EC 2.8.3.9
   Acetoacetate + Butanoyl-CoA ⇌ Acetoacetyl-CoA + Butyrate  (cytosol)
   Genes: HMPREF0380_RS03655 or HMPREF0380_RS03660
   MetaNetX MNXR8348

3. acetoacetyl-CoA reductase reversible
   Acetoacetyl-CoA + H+ + NADPH → (S)-3-hydroxybutanoyl-CoA(4-) + NADP+  (cytosol)
   Genes: HMPREF0380_RS01875

4. (S)-3-Hydroxybutanoyl-coa[c] 3-epimerase, EC 5.1.2.3
   (S)-3-hydroxybutanoyl-CoA(4-) ⇌ (R)-3-hydroxybutanoyl-CoA(4-)  (cytosol)
   MetaNetX MNXR6494

5. Butyryl-CoA:acetate CoA-transferase, EC 2.8.3.8
   Acetate + Butanoyl-CoA → Acetyl-CoA + Butyrate  (cytosol)

6. Conversion of crotonoyl-CoA to butyryl-CoA by Bcd-Etf complex
   crotonoyl-CoA(4-) + Oxidized ferredoxin + 2 H+ + 2 NADH ⇌ Butanoyl-CoA + Reduced ferredoxin + 2 NAD+  (cytosol)

7. Ferredoxin:NAD oxidoreductase, generating a proton motive force, EC 1.18.1.3
   Reduced ferredoxin [cytosol] + NAD+ [cytosol] ⇌ Oxidized ferredoxin [cytosol] + H+ [extracellular space] + NADH [cytosol]

Genes: HMPREF0380_RS09295, HMPREF0380_RS08545, HMPREF0380_RS03655, HMPREF0380_RS03660, HMPREF0380_RS01875